Organism: Solanum lycopersicum
Source: MapMan bin assignment (MapMan store resource 539)

Genes assigned to this bin (3):
- LAPA1 (leucine aminopeptidase)
- LAPA2 (leucine aminopeptidase)
- Solyc12g010030

MapMan bin: Protein homeostasis > proteolysis > metallopeptidase activities > aminopeptidase activities > M17-class leucyl aminopeptidase (LAP)
Identifier: 19.4.5.6.1
Parent bin: Protein homeostasis > proteolysis > metallopeptidase activities > aminopeptidase activities
